Pentose phosphate pathway - Sphingomonas paeninsulae
KEGG pathway spha00030
Organism: Sphingomonas paeninsulae (Prokaryotes > Bacteria > Alphaproteobacteria > Sphingomonas)
Projected from a reference pathway through KEGG orthologs, so not all of it need apply to this organism.
Class: Metabolism > Carbohydrate metabolism

[Pentose phosphate pathway (Pentose phosphate cycle) (module M00004, complete in this genome)]
1) beta-D-Glucose 6-phosphate => D-Glucono-1,5-lactone 6-phosphate. beta-D-Glucose 6-phosphate + NADP+ <=> D-Glucono-1,5-lactone 6-phosphate + NADPH + H+ (R02736, EC 1.1.1.363, 1.1.1.49). Catalysed by glucose-6-phosphate 1-dehydrogenase: D3Y57_07365, zwf (D3Y57_16710). Alternatively: beta-D-Glucose 6-phosphate + NAD+ <=> D-Glucono-1,5-lactone 6-phosphate + NADH + H+ (R10907, EC 1.1.1.363). Catalysed by glucose-6-phosphate 1-dehydrogenase: D3Y57_07365, zwf.
2) D-Glucono-1,5-lactone 6-phosphate => 6-Phospho-D-gluconate. D-Glucono-1,5-lactone 6-phosphate + H2O <=> 6-Phospho-D-gluconate (R02035, EC 3.1.1.31). Catalysed by 6-phosphogluconolactonase: D3Y57_12210.
3) 6-Phospho-D-gluconate => D-Ribulose 5-phosphate. 6-Phospho-D-gluconate + NADP+ <=> D-Ribulose 5-phosphate + CO2 + NADPH + H+ (R01528, EC 1.1.1.44). Catalysed by 6-phosphogluconate dehydrogenase: gnd (D3Y57_07370). Alternatively: 6-Phospho-D-gluconate + NAD+ <=> D-Ribulose 5-phosphate + CO2 + NADH + H+ (R10221, EC 1.1.1.343). Catalysed by 6-phosphogluconate dehydrogenase: gnd.
4) D-Ribulose 5-phosphate <=> D-Xylulose 5-phosphate (R01529, EC 5.1.3.1). Catalysed by ribulose-phosphate 3-epimerase: D3Y57_12165.
5) From the product of step 3: D-Ribulose 5-phosphate <=> D-Ribose 5-phosphate. D-Ribose 5-phosphate <=> D-Ribulose 5-phosphate (R01056, EC 5.3.1.6). Catalysed by ribose 5-phosphate isomerase A: rpiA (D3Y57_00140), rpiA (D3Y57_07355); ribose 5-phosphate isomerase B: D3Y57_08350.
6) D-Ribose 5-phosphate + D-Xylulose 5-phosphate <=> Sedoheptulose 7-phosphate + D-Glyceraldehyde 3-phosphate. Sedoheptulose 7-phosphate + D-Glyceraldehyde 3-phosphate <=> D-Ribose 5-phosphate + D-Xylulose 5-phosphate (R01641, EC 2.2.1.1). Catalysed by transketolase: tkt (D3Y57_06815), tkt (D3Y57_07375).
7) Sedoheptulose 7-phosphate + D-Glyceraldehyde 3-phosphate <=> D-Erythrose 4-phosphate + D-Fructose 6-phosphate (R08575, EC 2.2.1.2). Catalysed by transaldolase: tal (D3Y57_00135), fsa (D3Y57_17395).
8) D-Erythrose 4-phosphate + D-Xylulose 5-phosphate <=> D-Fructose 6-phosphate + D-Glyceraldehyde 3-phosphate. D-Fructose 6-phosphate + D-Glyceraldehyde 3-phosphate <=> D-Erythrose 4-phosphate + D-Xylulose 5-phosphate (R01067, EC 2.2.1.1). Catalysed by transketolase: tkt.
9) D-Fructose 6-phosphate <=> alpha-D-Glucose 6-phosphate. alpha-D-Glucose 6-phosphate <=> D-Fructose 6-phosphate (R13199, EC 5.3.1.9). Catalysed by glucose-6-phosphate isomerase: D3Y57_01590.
10) alpha-D-Glucose 6-phosphate <=> beta-D-Glucose 6-phosphate (R02739, EC 5.3.1.9). Catalysed by glucose-6-phosphate isomerase: D3Y57_01590.

[Further reactions]
  D-Fructose 1,6-bisphosphate <=> D-Glyceraldehyde 3-phosphate. D-Fructose 1,6-bisphosphate <=> Glycerone phosphate + D-Glyceraldehyde 3-phosphate (R01068, EC 4.1.2.13). Catalysed by fructose-bisphosphate aldolase, class I: D3Y57_06800.
  6-Phospho-D-gluconate => 2-Dehydro-3-deoxy-6-phospho-D-gluconate. 6-Phospho-D-gluconate <=> 2-Dehydro-3-deoxy-6-phospho-D-gluconate + H2O (R02036, EC 4.2.1.12). Catalysed by phosphogluconate dehydratase: D3Y57_16705.
  D-Ribose 5-phosphate <=> 5-Phospho-alpha-D-ribose 1-diphosphate. ATP + D-Ribose 5-phosphate <=> AMP + 5-Phospho-alpha-D-ribose 1-diphosphate (R01049, EC 2.7.6.1). Catalysed by ribose-phosphate pyrophosphokinase: D3Y57_11845.
  D-Fructose 1,6-bisphosphate => D-Fructose 6-phosphate. D-Fructose 1,6-bisphosphate + H2O <=> D-Fructose 6-phosphate + Orthophosphate (R00762, EC 3.1.3.11). Catalysed by fructose-1,6-bisphosphatase II / sedoheptulose-1,7-bisphosphatase: glpX (D3Y57_11905).
  alpha-D-Glucose 6-phosphate <=> beta-D-Fructose 6-phosphate (R02740, EC 5.3.1.9). Catalysed by glucose-6-phosphate isomerase: D3Y57_01590.
  D-Glucose => D-Glucono-1,5-lactone. D-Glucose + Quinone <=> D-Glucono-1,5-lactone + Hydroquinone (R00305, EC 1.1.5.9). Catalysed by glucose dehydrogenase: D3Y57_01450.
  D-Glucono-1,5-lactone => D-Gluconic acid. D-Glucono-1,5-lactone + H2O <=> D-Gluconic acid (R01519, EC 3.1.1.17). Catalysed by gluconolactonase: D3Y57_02055, D3Y57_03525, D3Y57_04595.
  beta-D-Glucose <=> D-Glucono-1,5-lactone. beta-D-Glucose + NAD+ <=> D-Glucono-1,5-lactone + NADH + H+ (R01520, EC 1.1.1.47). Catalysed by glucose 1-dehydrogenase: D3Y57_00375, D3Y57_14900.
  beta-D-Glucose <=> D-Glucono-1,5-lactone. beta-D-Glucose + NADP+ <=> D-Glucono-1,5-lactone + NADPH + H+ (R01521, EC 1.1.1.47). Catalysed by glucose 1-dehydrogenase: D3Y57_00375, D3Y57_14900.

[Modules complete in this genome]
  Pentose phosphate pathway (Pentose phosphate cycle) (M00004)
  PRPP biosynthesis, ribose-5P => PRPP (M00005)
  Pentose phosphate pathway, oxidative phase, glucose-6P => ribulose-5P (M00006)
  Pentose phosphate pathway, non-oxidative phase, fructose-6P => ribose-5P (M00007)
